EMBL GEMs Sporocytophaga myxococcoides DSM 11118: Fatty acid activation
Organism: Sporocytophaga myxococcoides DSM 11118
6 reactions and 2 genes.
The model file names no subsystems; reactions are grouped by the subsystem or pathway that their identifiers have in BiGG, VMH, KEGG or MetaCyc, so a group may be only a fragment of its pathway.

1. Fatty acid  CoA ligase  hexadecanoate, EC 6.2.1.3
   ATP + CoA + Hexadecanoate (n-C16:0) → AMP + Palmitoyl-CoA (n-C16:0CoA) + Diphosphate  (cytosol)
   Genes: WP_028979085.1 or WP_081670968.1

2. Fatty acid  CoA ligase  hexadecenoate
   ATP + CoA + Hexadecenoate (n-C16:1) → AMP + Hexadecenoyl-CoA (n-C16:1CoA) + Diphosphate  (cytosol)
   Genes: WP_081670968.1

3. Fatty acid  CoA ligase  octadecanoate, EC 6.2.1.3
   ATP + CoA + Octadecanoate (n-C18:0) → AMP + Diphosphate + Stearoyl-CoA (n-C18:0CoA)  (cytosol)
   Genes: WP_081670968.1

4. Fatty acid  CoA ligase  octadecenoate
   ATP + CoA + Octadecenoate (n-C18:1) → AMP + Octadecenoyl-CoA (n-C18:1CoA) + Diphosphate  (cytosol)
   Genes: WP_081670968.1

5. Fatty-acid--CoA ligase
   ATP + CoA + Arachidic acid → AMP + Diphosphate + Arachidyl coenzyme A  (cytosol)
   Genes: WP_081670968.1

6. Fatty-acid--CoA ligase (octanoate), EC 6.2.1.3
   ATP + CoA + Octanoate (n-C8:0) → AMP + Octanoyl-CoA (n-C8:0CoA) + Diphosphate  (cytosol)
   Genes: WP_081670968.1

Genes: WP_028979085.1, WP_081670968.1